Organism: Bacillus spizizenii TU-B-10. Proteins placed by automatic annotation (unreviewed entries).

Sub-pathway: ppGpp from GTP
Step 1 of 2: GTP diphosphokinase (EC 2.7.6.5). Genes: GYO_3000 (G4NY95)
  GTP + ATP = guanosine 3'-diphosphate 5'-triphosphate + AMP [RHEA:22088]

Not placed at a step:
Other members. Genes: GYO_1465 (G4NWG2), GYO_4246 (G4NY31)

Pathway: ppGpp biosynthesis (purine metabolism) in Bacillus spizizenii TU-B-10.
